Organism: Sorghum bicolor
Source: MapMan bin assignment (PLAZA 5.0)

Genes assigned to this bin (3):
- LOC8073220 (SPX domain-containing membrane protein Os02g45520)
- LOC110430709 (SPX domain-containing membrane protein Os06g0129400)
- LOC8057610 (SPX domain-containing membrane protein OsI_17046)

MapMan bin: Solute transport > carrier-mediated transport > MFS superfamily > DHA-1 family > phosphate transporter (PHT5)
Identifier: 24.2.2.2.3
Parent bin: Solute transport > carrier-mediated transport > MFS superfamily > DHA-1 family
